Pathway: alpha-Linolenic acid metabolism - Allobrachymonas wangyanguii
KEGG pathway bwn00592
Organism: Allobrachymonas wangyanguii (Prokaryotes > Bacteria > Betaproteobacteria > Allobrachymonas)
Genes are placed on KEGG's reference pathway by orthology. The organism may not use every step.
Only part of this genome's gene assignments is listed here.
Class: Metabolism > Lipid metabolism

Reactions
* 3-Oxo-OPC8-CoA => OPC6-CoA. OPC6-CoA + Acetyl-CoA <=> CoA + 3-Oxo-OPC8-CoA (R07891, EC 2.3.1.16). Catalysed by acetyl-CoA acyltransferase: ACI3EV_11530.
* 3-Oxo-OPC6-CoA => OPC4-CoA. OPC4-CoA + Acetyl-CoA <=> CoA + 3-Oxo-OPC6-CoA (R07895, EC 2.3.1.16). Catalysed by acetyl-CoA acyltransferase: ACI3EV_11530.
* 3-Oxo-OPC4-CoA => (+)-7-Isojasmonic acid CoA. (+)-7-Isojasmonic acid CoA + Acetyl-CoA <=> CoA + 3-Oxo-OPC4-CoA (R07899, EC 2.3.1.16). Catalysed by acetyl-CoA acyltransferase: ACI3EV_11530.
